L-arabinose degradation via L-ribulose in Saccharothrix texasensis

Class: Carbohydrate degradation. Proteins placed by automatic annotation (unreviewed entries).

Sub-pathway: D-xylulose 5-phosphate from L-arabinose (bacterial route)
Step 1 of 3: L-arabinose isomerase (EC 5.3.1.4). Genes: araA (EDD40_1948, A0A3N1H333)
  beta-L-arabinopyranose = L-ribulose [RHEA:14821]
Step 2 of 3: ribulokinase (EC 2.7.1.16). Genes: araB (EDD40_1950, A0A3N1H2D5)
  D-ribulose + ATP = D-ribulose 5-phosphate + ADP + H(+) [RHEA:17601]
  L-ribulose + ATP = L-ribulose 5-phosphate + ADP + H(+) [RHEA:22072]
